A KEGG organism pathway
Organism: Microcella daejeonensis (Prokaryotes > Bacteria > Actinomycetota > Microcella)
Derived from the reference map by orthology, which does not show that the pathway is active here.

Reactions
- 3-Hydroxy-L-kynurenine => 3-Hydroxyanthranilate. 3-Hydroxy-L-kynurenine + H2O <=> 3-Hydroxyanthranilate + L-Alanine (R02668, EC 3.7.1.3). Catalysed by kynureninase: OVN18_05385.
- 2-Aminomuconate semialdehyde => 2-Aminomuconate. 2-Aminomuconate semialdehyde + NAD+ + H2O <=> 2-Aminomuconate + H+ + NADH (R03889, EC 1.2.1.32). Catalysed by aminomuconate-semialdehyde/2-hydroxymuconate-6-semialdehyde dehydrogenase: OVN18_08705.
- 3-Hydroxyanthranilate => Cinnavalininate. 2 3-Hydroxyanthranilate + 4 Oxygen <=> Cinnavalininate + 2 Superoxide + 2 Hydrogen peroxide + 2 H+ (R02670, EC 1.11.1.6). Catalysed by catalase: OVN18_02150.
- Indole-3-acetaldehyde => Indole-3-acetate. Indole-3-acetaldehyde + NAD+ + H2O <=> Indole-3-acetate + NADH + H+ (R02678, EC 1.2.1.3). Catalysed by aldehyde dehydrogenase (NAD+): OVN18_10910.
- (Indol-3-yl)acetamide => Indole-3-acetate. (Indol-3-yl)acetamide + H2O <=> Indole-3-acetate + Ammonia (R03096, EC 3.5.1.4). Catalysed by amidase: OVN18_04885, OVN18_07550, OVN18_08910, OVN18_10155.
- L-Formylkynurenine => Formylanthranilate. L-Formylkynurenine + H2O <=> Formylanthranilate + L-Alanine (R03936, EC 3.7.1.3). Catalysed by kynureninase: OVN18_05385.
- L-Kynurenine => Anthranilate. L-Kynurenine + H2O <=> Anthranilate + L-Alanine (R00987, EC 3.7.1.3). Catalysed by kynureninase: OVN18_05385.
- 2-Oxoadipate => Glutaryl-CoA. 2-Oxoadipate + CoA + NAD+ <=> Glutaryl-CoA + CO2 + NADH + H+ (R01933, EC 1.2.1.-). Catalysed by dihydrolipoyl dehydrogenase: lpdA (OVN18_11360).
- Glutaryl-CoA => Crotonoyl-CoA. Glutaryl-CoA + Electron-transferring flavoprotein <=> Crotonoyl-CoA + Reduced electron-transferring flavoprotein + CO2 (R02488, EC 1.3.8.6). Catalysed by glutaryl-CoA dehydrogenase: OVN18_02250.
- Crotonoyl-CoA => (S)-3-Hydroxybutanoyl-CoA. (S)-3-Hydroxybutanoyl-CoA <=> Crotonoyl-CoA + H2O (R03026, EC 4.2.1.17). Catalysed by enoyl-CoA hydratase: OVN18_06085.
- Acetoacetyl-CoA => Acetyl-CoA. 2 Acetyl-CoA <=> CoA + Acetoacetyl-CoA (R00238, EC 2.3.1.9). Catalysed by acetyl-CoA C-acetyltransferase: OVN18_10535.
- 5-Hydroxyindoleacetaldehyde => 5-Hydroxyindoleacetate. 5-Hydroxyindoleacetaldehyde + NAD+ + H2O <=> 5-Hydroxyindoleacetate + H+ + NADH (R04903, EC 1.2.1.3). Catalysed by aldehyde dehydrogenase (NAD+): OVN18_10910.

The pathway described above: Tryptophan metabolism - Microcella daejeonensis
KEGG pathway mdb00380
Class: Metabolism > Amino acid metabolism
